hydroxylated fatty acid biosynthesis (plants) in Halopteris paniculata
Subsystem of phaeogem Halopteris paniculata, a genome-scale metabolic model of Halopteris paniculata. It holds 22 reactions and 21 genes.

1. 3-oxo-(11Z)-icos-11-enoyl-CoA synthase (RXN-13322)
   malonyl-CoA + oleoyl-CoA + H+ => (11Z)-3-oxoicosa-11-enoyl-CoA + CO2 + CoA  (cytosol)
   Genes: (H_paniculata_contig12786_1747_1) or (H_paniculata_contig9052_16893_1) or (H_paniculata_contig120_1283_1) or (H_paniculata_contig1787_4280_1) or (H_paniculata_contig5598_13114_1)

2. RXN-14484
   (11Z)-3-oxoicosa-11-enoyl-CoA + NADPH + H+ => 3R-hydroxy-(11Z)-eicos-11-enoyl-CoA + NADP+  (cytosol)
   Genes: H_paniculata_contig2915_7950_1

3. RXN-14485
   3R-hydroxy-(11Z)-eicos-11-enoyl-CoA => (2E,11Z)-icosa-2,11-dienoyl-CoA + H2O  (cytosol)
   Genes: H_paniculata_contig146_2758_1

4. RXN-14486
   (2E,11Z)-icosa-2,11-dienoyl-CoA + NADPH + H+ => (11Z)-icosenoyl-CoA + NADP+  (cytosol)
   Genes: H_paniculata_contig6117_13822_1

5. RXN-16158
   (11Z)-icosenoyl-CoA + a glycerolipid <=> a [glycerolipid]-(11Z)-eicosenoate + CoA  (cytosol)
   Genes: (H_paniculata_contig3490_9300_1) or (H_paniculata_contig47420_11784_1) or (H_paniculata_contig25133_6838_1) or (H_paniculata_contig5013_12258_1) or (H_paniculata_contig25712_7005_1) or (H_paniculata_contig21252_5571_1) or (H_paniculata_contig45150_11358_1) or (H_paniculata_contig25133_6838_1 and H_paniculata_contig25712_7005_1) or (H_paniculata_contig15042_2997_1) or (H_paniculata_contig21252_5571_1 and H_paniculata_contig45150_11358_1 and H_paniculata_contig47420_11784_1) or (H_paniculata_contig1864_4609_1)

6. oleoyl-CoA 12-hydroxylase (RXN-14488)
   a [glycerolipid]-(11Z)-eicosenoate + 2 a ferrocytochrome b5 + dioxygen + 2 H+ => a [glycerolipid]-lesquerolate + 2 a ferricytochrome b5 + H2O  (cytosol)
   Genes: (H_paniculata_contig10201_156_1) or (H_paniculata_contig327_8778_1) or (H_paniculata_contig2879_7846_1)

7. RXN-14491
   a [glycerolipid]-lesquerolate + dioxygen + 2 a ferrocytochrome b5 + 2 H+ => a [glycerolipid]-auricolate + 2 H2O + 2 a ferricytochrome b5  (cytosol)
   Genes: (H_paniculata_contig2879_7846_1) or (H_paniculata_contig6175_13900_1)

8. RXN-16157
   auricoloyl-CoA + a glycerolipid <=> a [glycerolipid]-auricolate + CoA  (cytosol)
   Genes: (H_paniculata_contig25133_6838_1) or (H_paniculata_contig21252_5571_1) or (H_paniculata_contig3490_9300_1) or (H_paniculata_contig5013_12258_1) or (H_paniculata_contig25133_6838_1 and H_paniculata_contig25712_7005_1) or (H_paniculata_contig15042_2997_1) or (H_paniculata_contig47420_11784_1) or (H_paniculata_contig21252_5571_1 and H_paniculata_contig45150_11358_1 and H_paniculata_contig47420_11784_1) or (H_paniculata_contig1864_4609_1) or (H_paniculata_contig25712_7005_1) or (H_paniculata_contig45150_11358_1)

9. 3-oxo-lesqueroloyl-CoA synthase (RXN-14492)
   malonyl-CoA + ricinoleoyl-CoA + H+ => 3-oxo-lesqueroloyl-CoA + CoA + CO2  (cytosol)
   Genes: (H_paniculata_contig12786_1747_1) or (H_paniculata_contig1787_4280_1) or (H_paniculata_contig9052_16893_1) or (H_paniculata_contig120_1283_1) or (H_paniculata_contig5598_13114_1)

10. 3-oxo-lesqueroloyl-CoA reductase (RXN-14493)
   3-oxo-lesqueroloyl-CoA + NADPH + H+ => 3R-hydroxy-lesqueroloyl-CoA + NADP+  (cytosol)
   Genes: H_paniculata_contig2915_7950_1

11. 3-hydroxy-lesqueroloyl-CoA dehydratase (RXN-14494)
   3R-hydroxy-lesqueroloyl-CoA => trans-lesqueroloyl-CoA + H2O  (cytosol)
   Genes: H_paniculata_contig146_2758_1

12. trans-lesqueroloyl-CoA reductase (RXN-14495)
   trans-lesqueroloyl-CoA + NADPH + H+ => lesqueroloyl-CoA + NADP+  (cytosol)
   Genes: H_paniculata_contig6117_13822_1

13. RXN-16152
   lesqueroloyl-CoA + a glycerolipid => a [glycerolipid]-lesquerolate + CoA  (cytosol)
   Genes: (H_paniculata_contig5013_12258_1) or (H_paniculata_contig3490_9300_1) or (H_paniculata_contig25712_7005_1) or (H_paniculata_contig21252_5571_1) or (H_paniculata_contig45150_11358_1) or (H_paniculata_contig47420_11784_1) or (H_paniculata_contig25133_6838_1) or (H_paniculata_contig25133_6838_1 and H_paniculata_contig25712_7005_1) or (H_paniculata_contig15042_2997_1) or (H_paniculata_contig21252_5571_1 and H_paniculata_contig45150_11358_1 and H_paniculata_contig47420_11784_1) or (H_paniculata_contig1864_4609_1)

14. RXN-16150
   densipoloyl-CoA + a glycerolipid <=> CoA + a [glycerolipid]-densipolate  (cytosol)
   Genes: (H_paniculata_contig5013_12258_1) or (H_paniculata_contig3490_9300_1) or (H_paniculata_contig25712_7005_1) or (H_paniculata_contig21252_5571_1) or (H_paniculata_contig45150_11358_1) or (H_paniculata_contig47420_11784_1) or (H_paniculata_contig25133_6838_1) or (H_paniculata_contig25133_6838_1 and H_paniculata_contig25712_7005_1) or (H_paniculata_contig15042_2997_1) or (H_paniculata_contig21252_5571_1 and H_paniculata_contig45150_11358_1 and H_paniculata_contig47420_11784_1) or (H_paniculata_contig1864_4609_1)

15. RXN-16151
   ricinoleoyl-CoA + a glycerolipid <=> a [glycerolipid]-ricinoleate + CoA  (cytosol)
   Genes: (H_paniculata_contig21252_5571_1) or (H_paniculata_contig5013_12258_1) or (H_paniculata_contig25133_6838_1 and H_paniculata_contig25712_7005_1) or (H_paniculata_contig3490_9300_1) or (H_paniculata_contig25712_7005_1) or (H_paniculata_contig1864_4609_1) or (H_paniculata_contig25133_6838_1) or (H_paniculata_contig15042_2997_1) or (H_paniculata_contig45150_11358_1) or (H_paniculata_contig47420_11784_1) or (H_paniculata_contig21252_5571_1 and H_paniculata_contig45150_11358_1 and H_paniculata_contig47420_11784_1)

16. RXN-16149
   a [glycerolipid]-ricinoleate + dioxygen + 2 a ferrocytochrome b5 + 2 H+ => a [glycerolipid]-densipolate + 2 H2O + 2 a ferricytochrome b5  (cytosol)
   Genes: (H_paniculata_contig2879_7846_1) or (H_paniculata_contig6175_13900_1)

17. RXN-16153
   malonyl-CoA + densipoloyl-CoA + H+ => 3-oxoauricoloyl-CoA + CoA + CO2  (cytosol)
   Genes: (H_paniculata_contig12786_1747_1) or (H_paniculata_contig120_1283_1) or (H_paniculata_contig9052_16893_1) or (H_paniculata_contig5598_13114_1) or (H_paniculata_contig1787_4280_1)

18. RXN-16154
   3-oxoauricoloyl-CoA + NADPH + H+ => (3R)-hydroxy-auricoloyl-CoA + NADP+  (cytosol)
   Genes: H_paniculata_contig2915_7950_1

19. RXN-16155
   (3R)-hydroxy-auricoloyl-CoA => (2E,11Z,17Z)-14R-hydroxy-icosa-11,17-trienoyl-CoA + H2O  (cytosol)
   Genes: H_paniculata_contig146_2758_1

20. RXN-16156
   (2E,11Z,17Z)-14R-hydroxy-icosa-11,17-trienoyl-CoA + NADPH + H+ => auricoloyl-CoA + NADP+  (cytosol)
   Genes: H_paniculata_contig6117_13822_1

21. RXN-9670
   oleoyl-CoA + a glycerolipid <=> a [glycerolipid]-oleate + CoA  (cytosol)
   Genes: (H_paniculata_contig25133_6838_1) or (H_paniculata_contig21252_5571_1) or (H_paniculata_contig3490_9300_1) or (H_paniculata_contig5013_12258_1) or (H_paniculata_contig25133_6838_1 and H_paniculata_contig25712_7005_1) or (H_paniculata_contig15042_2997_1) or (H_paniculata_contig47420_11784_1) or (H_paniculata_contig21252_5571_1 and H_paniculata_contig45150_11358_1 and H_paniculata_contig47420_11784_1) or (H_paniculata_contig1864_4609_1) or (H_paniculata_contig25712_7005_1) or (H_paniculata_contig45150_11358_1)

22. RXN-16148
   a [glycerolipid]-oleate + dioxygen + 2 a ferrocytochrome b5 + 2 H+ => a [glycerolipid]-ricinoleate + H2O + 2 a ferricytochrome b5  (cytosol)
   Genes: (H_paniculata_contig10201_156_1) or (H_paniculata_contig327_8778_1) or (H_paniculata_contig2879_7846_1)